Organism: Arabidopsis thaliana

Ligands in cell-cell communication lists:
1. PSK3 (Putative phytosulfokines 6): listed by PlantPhoneDB; from STRING
2. PSK4 (Phytosulfokines 3): listed by PlantPhoneDB; from STRING
3. RALFL24 (Protein RALF-like 24): listed by PlantPhoneDB; from STRING
4. RALFL32 (Protein RALF-like 32): listed by PlantPhoneDB; from STRING
5. RALFL33 (Protein RALF-like 33): listed by PlantPhoneDB; from STRING

Receptor: AGP41
Protein name: Arabinogalactan protein 41